Urea cycle in Proteiniphilum acetatigenes DSM 18083
Subsystem of AGORA2 Proteiniphilum acetatigenes DSM 18083, a genome-scale metabolic model of Proteiniphilum acetatigenes DSM 18083, version 2.01. It holds 5 reactions and 3 genes.
Reactions are grouped by the subsystem they have in other AGORA2 strains.

1. Acetylornithine deacetylase, reversible, EC 3.5.1.14, 3.5.1.16
   N(2)-acetyl-L-ornithine + H2O <=> Acetate + Ornithine  (cytoplasm)
   Genes: F597_RS0105440

2. ornithine carbamoyltransferase, EC 2.1.3.3
   Carbamoyl phosphate + Ornithine <=> L-citrulline + H+ + phosphate  (cytoplasm)
   Genes: F597_RS0105430

3. Ornithine Decarboxylase, EC 4.1.1.17
   H+ + Ornithine => CO2 + Putrescine  (cytoplasm)

4. N-acetyl-g-glutamyl-phosphate reductase, EC 1.2.1.38
   2-acetamido-5-oxopentanoate + NADP+ + phosphate <=> N-acetyl-L-gamma-glutamyl phosphate(3-) + H+ + NADPH  (cytoplasm)
   Genes: F597_RS0105420

5. L-Glutamate 5-Semialdehyde Dehydratase (Spontaneous)
   L-Glutamate 5-semialdehyde => 1-Pyrroline-5-carboxylate + H2O + H+  (cytoplasm)